Organism: Rattus norvegicus

Ligands in cell-cell communication lists:
1. F2 (Prothrombin): listed by ConnectomeDB2025; inferred from the human pair; PMID 12732212

Receptor: F2rl2
Protein name: Proteinase-activated receptor 3